L-serine biosynthesis II

Organism: Zea mays Ki11
Source: MaizeGDB_E2P2_Ki11 E2P2 pathway table (computationally predicted pathway/genome database)
The source copy stores no step order; order and directions below are inferred from shared metabolites.

Reaction steps:
1. D-glycerate + NAD(P)+ <=> hydroxypyruvate + NAD(P)H + H+ (EC 1.1.1.81; HYDROXYPYRUVATE-REDUCTASE-RXN)
   enzyme: hydroxypyruvate reductase, encoded by Zm00030ab088660, Zm00030ab097100, Zm00030ab230520, Zm00030ab300730, Zm00030ab340430, Zm00030ab422930, Zm00030ab422940
2. glycine + hydroxypyruvate <=> glyoxylate + L-serine (EC 2.6.1.45; SERINE-GLYOXYLATE-AMINOTRANSFERASE-RXN)
   enzyme: serine--glyoxylate transaminase, encoded by Zm00030ab034550, Zm00030ab034660
3. L-alanine + hydroxypyruvate <=> pyruvate + L-serine (EC 2.6.1.51; SERINE--PYRUVATE-AMINOTRANSFERASE-RXN)
   enzyme: serine--pyruvate transaminase, encoded by Zm00030ab034550, Zm00030ab034660
   follows step 1

Genes (9): Zm00030ab088660, Zm00030ab097100, Zm00030ab230520, Zm00030ab300730, Zm00030ab340430, Zm00030ab422930, Zm00030ab422940, Zm00030ab034550, Zm00030ab034660

Identifier: PWY-8011
Synonyms: glycerate–serine pathway
Pathway class: L-serine Biosynthesis
Linked pathways: 3-phospho-D-glycerate -> glycolysis IV (plant cytosol)
Expected taxonomic range: Viridiplantae
Expected taxonomic range: Viridiplantae
References: PMID 29593770, 10970181, 9177031, 21205613, 23098902, 13385257, 4315933

Summary (from the reference record of this pathway):
General Background L-serine biosynthesis is a major metabolic pathway in many organisms. Its end product, L-serine, is not only used in protein synthesis, but also as a precursor for the biosynthesis of glycine, cysteine, tryptophan, and phospholipids. In addition, it directly or indirectly serves as a source of one-carbon units for the biosynthesis of various compounds. Three different L-serine biosynthetic pathways operate in plants. The best studied pathway occurs in relation to photorespiration, where serine is formed from two molecules of glycine. Another pathway, which operates in plastids and forms 3-phosphooxypyruvate as an intermediate, is described in L-serine biosynthesis I. The third pathway, described here, is initiated in the cytosol and involves a (R)-glycerate intermediate. Sbout This Pathway The glycerate–serine pathway is initiated in the cytosol by the enzyme EC 3.1.3.38, 3-phosphoglycerate phosphatase (PGA phosphatase). This enzyme, which has been described in 1971 [PMID 10970181], has not been studied since and the gene encoding it is not known yet. The enzyme has a broad specificity, but 3-phospho-D-glycerate is its preferred substrate. It is confined to the cytosol and is active at low pH (optimum pH 5.9). Its activity was found high in a C4 plant (sorghum), where serine formation via the photorespiratory pathway is very limited due to a low or absent photorespiration. So far PGA phosphatase has only been reported from plants. The second step of the pathway is catalyzed by isoforms of glycerate dehydrogenase/hydroxypyruvate reductases (HPRs). Three isoforms of hydroxypyruvate reductase have been described in plants - a peroxisomal form (HPR1) [PMID 9177031], a cytosolic form (HPR2) [PMID 3548703, 3281657, 16667010, 2039466, 18952776], and a plastidal form (HPR3) [PMID 16666441, 21205613]. While the cytosolic isoform is the most relevant to this cytosolic pathway, it is not impossible that the pathway occurs under certain conditions also in the peroxisome or plastid [PMID 29593770]. Enzymes catalyzing the last step of the pathway, aminotransferases that form L-serine from hydroxypyruvate, exist in the peroxisome, cytosol and plastid [PMID 21205613]. The reaction can proceed with either L-alanine (EC 2.6.1.51, serine—pyruvate transaminase) or glycine (EC 2.6.1.45, serine—glyoxylate transaminase) as the amino group donor. The Arabidopsis enzyme AGT1, which is classified as EC 2.6.1.14, asparagine—oxo-acid transaminase, can transaminate hydroxypyruvate using L-alanine, L-asparagine, glycine and other amino acids [PMID 23098902]. While the first enzyme of the pathway has so far been described only from plants, the later steps of the pathway, resulting in the production of L-serine from (R)-glycerate, have been described from animals [PMID 13385257] and bacteria [PMID 4315933].
